Organism: Ignelater luminosus. Proteins placed by automatic annotation (unreviewed entries).

Member: dihydropyrimidine dehydrogenase (NADP(+)) (EC 1.3.1.2). Genes: ILUMI_05219 (A0A8K0GKB8)
  5,6-dihydrouracil + NADP(+) = uracil + NADPH + H(+) [RHEA:18093]

Pathway: beta-alanine biosynthesis (amino-acid biosynthesis) in Ignelater luminosus.
